Glycerophospholipid metabolism in Streptomyces chattanoogensis

Class: Membrane lipid metabolism. Proteins placed by automatic annotation (unreviewed entries).

Member: glycerol-3-phosphate dehydrogenase [NAD(P)(+)] (EC 1.1.1.94); glycerol-3-phosphate dehydrogenase (NAD(+)) (EC 1.1.1.8). Genes: gpsA (ADL29_17755, A0A0N0GZB8), gpsA (ADL29_03070, A0A0N0Y257)
  sn-glycerol 3-phosphate + NAD(+) = dihydroxyacetone phosphate + NADH + H(+) [RHEA:11092]
  sn-glycerol 3-phosphate + NADP(+) = dihydroxyacetone phosphate + NADPH + H(+) [RHEA:11096]
